Organism: Calotropis gigantea
Source: CgiganteaCyc enzyme list, placed on PMN pathways by enzyme name (computationally predicted pathway/genome database)

Steps:
1. 4-coumarate + coenzyme A + ATP => (E)-4-coumaroyl-CoA + AMP + diphosphate (EC 6.2.1.12)
   enzyme: 4-coumarate--CoA ligase, encoded by CAL_G017462, CAL_G007140, CAL_G007139, CAL_G004973, CAL_G014431, CAL_G007141
2. 3 H+ + (E)-4-coumaroyl-CoA + 3 malonyl-CoA => naringenin chalcone + 3 CO2 + 4 coenzyme A (EC 2.3.1.74)
   enzyme: naringenin-chalcone synthase, encoded by CAL_G015326
3. naringenin chalcone => (2S)-naringenin (EC 5.5.1.6)
   enzyme: Chalcone isomerase, encoded by CAL_G014943, CAL_G013331, CAL_G008370
4. (2S)-naringenin + 2-oxoglutarate + dioxygen => (+)-dihydrokaempferol + succinate + CO2 (EC 1.14.11.9)
   no enzyme is linked to this step in the database
5. 4 H+ + (E)-4-coumaroyl-CoA + 3 malonyl-CoA + NADPH => isoliquiritigenin + 4 coenzyme A + 3 CO2 + NADP+ + H2O (EC 2.3.1.170)
   no enzyme is linked to this step in the database
   follows step 1

Genes (10): CAL_G017462, CAL_G007140, CAL_G007139, CAL_G004973, CAL_G014431, CAL_G007141, CAL_G015326, CAL_G014943, CAL_G013331, CAL_G008370

Pathway name: flavonoid biosynthesis

Identifier: PWY1F-FLAVSYN
Synonyms: flavonoid biosynthesis
Pathway class: Flavonoid Biosynthesis
Linked pathways: 4-coumarate -> phenylpropanoid biosynthesis, initial reactions; (+)-dihydrokaempferol -> flavonol biosynthesis -> leucopelargonidin and leucocyanidin biosynthesis
Evidence in the reference record: experimental
References: PMID 10536025

Summary (from the reference record of this pathway):
Flavonoids are secondary metabolites formed from phenylpropanoid and fatty acid derivatives and have important functions, acting as UV-B protectors [PMID 11724379], attractors of pollinators and seed dispersers, insect feeding attractors, anti-feedants, signal molecules in legume-rhizobium bacteria interactions [PMID 3738520], and fungicides. Flavonoids have also received a lot of attention due to their effect of human health. In some plant species, flavonoids are required for fertility, but this is not the case in Arabidopsis [PMID 8672888]. Biosynthesis is thought to occur in the cytoplasm through enzymes that are associated with the endoplasmatic reticulum membranes [PMID 3321063] where the enzymes form a large, macromolecular complex [PMID 10536025]. The structure of the major flavonoids in Arabidopsis have recently been described [PMID 10514319]. Under greenhouse conditions, only kaempferol glycosides accumulate in Arabidopsis. With higher UV exposure, quercetin metabolites can be detected as well [PMID 10514319]. Most flavonoids accumulate in the vacuole, the cuticular wax and in the cell wall [PMID 10975502]. Flavonoids constitute a relatively diverse family of aromatic molecules that are derived from Phenylalanine and malonyl-coenzyme A (CoA; via the fatty acidic pathway). [PMID 11402179] There are six major subgroups found in most higher plants: the chalcones, flavones, flavonols, flavandiols, anthocyanins, and condensed tannins (proanthocyanidins); a seventh group, the aurones, are not ubiquitos. Isoflavonoids are found mostly in legumes but also in a small number of non-legume plants and another specialized form of flavonoids, the phlobaphenes (monomers: 3-deoxyanthocyanins), have been detected in only a few species so far. Stilbenes, closely related to flavonoids, are synthesized by yet another group of unrelated species.
